Pyridoxal 5'-phosphate biosynthesis in Natronorubrum daqingense

Class: Cofactor biosynthesis. Proteins placed by automatic annotation (unreviewed entries).

Member: pyridoxal 5'-phosphate synthase (glutamine hydrolyzing) (EC 4.3.3.6). Genes: pdxS (SAMN05421809_1044, A0A1N7A6E6)
  aldehydo-D-ribose 5-phosphate + D-glyceraldehyde 3-phosphate + L-glutamine = pyridoxal 5'-phosphate + L-glutamate + phosphate + 3 H2O + H(+) [RHEA:31507]
Member: pyridoxal 5'-phosphate synthase (glutamine hydrolyzing) (EC 4.3.3.6); glutaminase (EC 3.5.1.2). Genes: pdxT (SAMN05421809_3821, A0A1N7G9E3)
  aldehydo-D-ribose 5-phosphate + D-glyceraldehyde 3-phosphate + L-glutamine = pyridoxal 5'-phosphate + L-glutamate + phosphate + 3 H2O + H(+) [RHEA:31507]
  L-glutamine + H2O = L-glutamate + NH4(+) [RHEA:15889]
